L-histidine biosynthesis in Nonomuraea aridisoli

Class: Amino-acid biosynthesis. Proteins placed by automatic annotation (unreviewed entries).

Sub-pathway: L-histidine from 5-phospho-alpha-D-ribose 1-diphosphate
Step 1 of 9: ATP phosphoribosyltransferase (EC 2.4.2.17). Genes: hisG (C1J01_05475, A0A2W2ECE7)
  1-(5-phospho-beta-D-ribosyl)-ATP + diphosphate = 5-phospho-alpha-D-ribose 1-diphosphate + ATP [RHEA:18473]
Step 2 of 9: phosphoribosyl-ATP diphosphatase (EC 3.6.1.31). Genes: hisE (C1J01_05480, A0A2W2EHR0)
  1-(5-phospho-beta-D-ribosyl)-ATP + H2O = 1-(5-phospho-beta-D-ribosyl)-5'-AMP + diphosphate + H(+) [RHEA:22828]
Step 3 of 9: phosphoribosyl-AMP cyclohydrolase (EC 3.5.4.19); phosphoribosyl-ATP diphosphatase (EC 3.6.1.31). Genes: hisI (C1J01_36330, A0A2W2DEV0)
  1-(5-phospho-beta-D-ribosyl)-5'-AMP + H2O = 1-(5-phospho-beta-D-ribosyl)-5-[(5-phospho-beta-D-ribosylamino)methylideneamino]imidazole-4-carboxamide [RHEA:20049]
  1-(5-phospho-beta-D-ribosyl)-ATP + H2O = 1-(5-phospho-beta-D-ribosyl)-5'-AMP + diphosphate + H(+) [RHEA:22828]
Step 4 of 9: 1-(5-phosphoribosyl)-5-[(5-phosphoribosylamino)methylideneamino]imidazole-4-carboxamide isomerase (EC 5.3.1.16). Genes: hisA (C1J01_33890, A0A2W2DNT1)
  1-(5-phospho-beta-D-ribosyl)-5-[(5-phospho-beta-D-ribosylamino)methylideneamino]imidazole-4-carboxamide = 5-[(5-phospho-1-deoxy-D-ribulos-1-ylimino)methylamino]-1-(5-phospho-beta-D-ribosyl)imidazole-4-carboxamide [RHEA:15469]
Step 5 of 9: imidazole glycerol-phosphate synthase (EC 4.3.2.10). Genes: hisF (C1J01_33900, A0A2W2DN43)
  5-[(5-phospho-1-deoxy-D-ribulos-1-ylimino)methylamino]-1-(5-phospho-beta-D-ribosyl)imidazole-4-carboxamide + L-glutamine = D-erythro-1-(imidazol-4-yl)glycerol 3-phosphate + 5-amino-1-(5-phospho-beta-D-ribosyl)imidazole-4-carboxamide + L-glutamate + H(+) [RHEA:24793]
Step 5 of 9: imidazole glycerol-phosphate synthase (EC 4.3.2.10); glutaminase (EC 3.5.1.2). Genes: hisH (C1J01_33880, A0A2W2E5Z5)
  5-[(5-phospho-1-deoxy-D-ribulos-1-ylimino)methylamino]-1-(5-phospho-beta-D-ribosyl)imidazole-4-carboxamide + L-glutamine = D-erythro-1-(imidazol-4-yl)glycerol 3-phosphate + 5-amino-1-(5-phospho-beta-D-ribosyl)imidazole-4-carboxamide + L-glutamate + H(+) [RHEA:24793]
  L-glutamine + H2O = L-glutamate + NH4(+) [RHEA:15889]
Step 6 of 9: imidazoleglycerol-phosphate dehydratase (EC 4.2.1.19). Genes: hisB (C1J01_33875, A0A2W2EII7)
  D-erythro-1-(imidazol-4-yl)glycerol 3-phosphate = 3-(imidazol-4-yl)-2-oxopropyl phosphate + H2O [RHEA:11040]
Step 7 of 9: histidinol-phosphate transaminase (EC 2.6.1.9). Genes: hisC (C1J01_33870, A0A2W2ERS7)
  L-histidinol phosphate + 2-oxoglutarate = 3-(imidazol-4-yl)-2-oxopropyl phosphate + L-glutamate [RHEA:23744]
Step 8 of 9: histidinol-phosphatase (EC 3.1.3.15). Genes: hisN (C1J01_34935, A0A2W2EGN7)
  L-histidinol phosphate + H2O = L-histidinol + phosphate [RHEA:14465]
Step 9 of 9: histidinol dehydrogenase (EC 1.1.1.23). Genes: hisD (C1J01_33865, A0A2W2DJC1)
  L-histidinol + 2 NAD(+) + H2O = L-histidine + 2 NADH + 3 H(+) [RHEA:20641]
